S-adenosyl-L-methionine biosynthesis in Nitrosomonas supralitoralis

Class: Amino-acid biosynthesis. Proteins placed by automatic annotation (unreviewed entries).

Sub-pathway: S-adenosyl-L-methionine from L-methionine
Step 1 of 1: methionine adenosyltransferase (EC 2.5.1.6). Genes: metK (C7H79_02610, A0A2P7NYF8)
  L-methionine + ATP + H2O = S-adenosyl-L-methionine + phosphate + diphosphate [RHEA:21080]
